Organism: Manihot esculenta
Source: MapMan bin assignment (MapMan store resource 540)

Genes assigned to this bin (1):
- LOC110630510 (very-long-chain (3R)-3-hydroxyacyl-CoA dehydratase PASTICCINO 2)

MapMan bin: Lipid metabolism > fatty acid metabolism > endoplasmic reticulum-localized fatty acid elongase (FAE) system > fatty acid elongation complex > 3-hydroxyacyl-CoA dehydratase (HCD)
Identifier: 5.1.6.1.3
Parent bin: Lipid metabolism > fatty acid metabolism > endoplasmic reticulum-localized fatty acid elongase (FAE) system > fatty acid elongation complex
